One subsystem of EMBL GEMs Butyrivibrio hungatei NK4A153, a genome-scale metabolic model of Butyrivibrio hungatei NK4A153: 6 reactions and 1 gene.
The model file names no subsystems; reactions are grouped by the subsystem or pathway that their identifiers have in BiGG, VMH, KEGG or MetaCyc, so a group may be only a fragment of its pathway.

- H2O + 2-Hydroxyhepta-2-4-dienedioate → 4-Hydroxy-2-ketopimelate in the cytosol. 2hh24dd hydratase, no gene assigned.
- 4-Hydroxy-2-ketopimelate → Pyruvate + Succinic semialdehyde in the cytosol. 4h2kpi Lyase (EC 4.1.2.52), no gene assigned.
- Flavin adenine dinucleotide reduced + O2 + 4-Hydroxyphenylacetate → Flavin adenine dinucleotide oxidized + H2O + 3-4-Dihydroxyphenylacetate in the cytosol. 4 hydroxyphenylacetate 3 monooxygenase FADH2 (EC 1.14.14.9), no gene assigned.
- O2 + 3-4-Dihydroxyphenylacetate → H+ + 2-Hydroxy-5-carboxymethylmuconate-Semialdehyde in the cytosol. 3 4 dihydroxyphenylacetate 2 3 dioxygenase (EC 1.13.11.15), encoded by WP_027209492.1.
- H2O + Nicotinamide adenine dinucleotide + 2-Hydroxy-5-carboxymethylmuconate-Semialdehyde → 2 H+ + Nicotinamide adenine dinucleotide - reduced + 5-Carboxymethyl-2-hydroxymuconate in the cytosol. 4 carboxy 2 hydroxymuconate 6 semialdehyde dehydrogenase (EC 1.2.1.60), no gene assigned.
- 5-Carboxymethyl-2-hydroxymuconate → 5-Carboxy-2-oxohept-3-enedioate in the cytosol. 5 carboxymethyl 2 hydroxymuconate delta isomerase (EC 5.3.3.10), no gene assigned.

Subsystem: 4 hydroxyphenylacetate catabolism